Organism: Planktothrix agardhii NIVA-CYA 126/8. Proteins placed by automatic annotation (unreviewed entries).

Member: 5-amino-6-(D-ribitylamino)uracil--L-tyrosine 4-hydroxyphenyl transferase (EC 2.5.1.147). Genes: cofH (A19Y_0899, A0A073CED8)
  5-amino-6-(D-ribitylamino)uracil + L-tyrosine + S-adenosyl-L-methionine = 5-amino-5-(4-hydroxybenzyl)-6-(D-ribitylimino)-5,6-dihydrouracil + 2-iminoacetate + 5'-deoxyadenosine + L-methionine + H(+) [RHEA:55200]
Member: 7,8-didemethyl-8-hydroxy-5-deazariboflavin synthase (EC 4.3.1.32). Genes: cofG (A19Y_2752, A0A073CHM6)
  5-amino-5-(4-hydroxybenzyl)-6-(D-ribitylimino)-5,6-dihydrouracil + S-adenosyl-L-methionine = 7,8-didemethyl-8-hydroxy-5-deazariboflavin + 5'-deoxyadenosine + L-methionine + NH4(+) + H(+) [RHEA:55204]

Pathway: coenzyme F0 biosynthesis (cofactor biosynthesis) in Planktothrix agardhii NIVA-CYA 126/8.
